Clusters of the STRING functional association network
Organism: Bordetella hinzii

Phosphotransferase system (PTS): manX, ptsH, ptsI, ptsN, hprK
Glycerophospholipid metabolism, and Putative regulatory protein: AKQ53492.1, AKQ53493.1, AKQ53495.1, ybhO_1, ybhO_2, pgpA, pssA, clsA, pgsA, plcN_1, psd, plcN_2
Extracellular space, and CDP-alcohol phosphatidyltransferase: ybhO_2, pgpA, pgsA, plcN_1, plcN_2
Mixed, incl. Thiamine metabolism, and Xylose isomerase-like superfamily: thiL, AKQ54729.1, AKQ54730.1, acpS, nagZ, fsr, orn, htpX_2, rsgA, ygbM
Xylose isomerase-like superfamily, and Thiamine metabolism: thiL, orn, htpX_2, rsgA, ygbM
Mixed, incl. Domain of unknown function DUF4136, and Patatin-like phospholipase: AKQ54729.1, AKQ54730.1, acpS, nagZ, fsr
Mixed, incl. Glutathione metabolism, and Peptidyl-prolyl cis-trans isomerase, PpiC-type, conserved site: sspA_1, steT, prmA_1, ybdK, gstB_1, ampD, AKQ53800.1, ypjD, AKQ53980.1, yfcG_1, AKQ53983.1, AKQ54665.1, acyI, yfcG_2, gshB, garB, AKQ55498.1, rlmJ, ugpQ, ppiD, apc3_2, gstB_2, AKQ55596.1, gst, yliI, gstB_3, yitF, AKQ55773.1, galR, gstB_4, ppiC, gpx1, ywrD_1, yibF_2, pepN, ywrD_2, pepA, AKQ56648.1, cbf2, gstB_5, ywrD_3, gstB_6, AKQ57097.1, ggt, AKQ57211.1, AKQ57571.1, AKQ57572.1, ytpA_2, gshA, blc, AKQ57576.1, AKQ57577.1
Glutathione metabolism, and Peptidyl-prolyl cis-trans isomerase, PpiC-type, conserved site: sspA_1, ybdK, gstB_1, ampD, AKQ53800.1, ypjD, AKQ54665.1, acyI, yfcG_2, gshB, garB, AKQ55498.1, rlmJ, ugpQ, ppiD, apc3_2, gstB_2, AKQ55596.1, gst, yliI, gstB_3, yitF, AKQ55773.1, galR, gstB_4, ppiC, gpx1, ywrD_1, yibF_2, pepN, ywrD_2, pepA, AKQ56648.1, cbf2, gstB_5, ywrD_3, gstB_6, AKQ57097.1, ggt, AKQ57211.1, gshA
Glutathione metabolism: sspA_1, ybdK, AKQ54665.1, acyI, yfcG_2, gshB, garB, AKQ55498.1, apc3_2, gstB_2, AKQ55596.1, gst, yliI, gstB_3, yitF, AKQ55773.1, galR, gstB_4, gpx1, ywrD_1, yibF_2, pepN, ywrD_2, pepA, gstB_5, ywrD_3, gstB_6, AKQ57097.1, ggt, AKQ57211.1, gshA
Glutathione metabolism: sspA_1, ybdK, AKQ54665.1, acyI, yfcG_2, gshB, garB, AKQ55498.1, apc3_2, gstB_2, AKQ55596.1, gpx1, ywrD_1, yibF_2, pepN, ywrD_2, pepA, gstB_5, ywrD_3, gstB_6, AKQ57097.1, ggt, AKQ57211.1, gshA
Glutathione metabolism: sspA_1, AKQ54665.1, acyI, yfcG_2, gshB, garB, AKQ55498.1, gstB_2, gpx1, ywrD_1, yibF_2, gstB_5, gstB_6, AKQ57097.1, AKQ57211.1
Glutathione metabolism: AKQ54665.1, acyI, gshB, garB, AKQ55498.1, gstB_2, gpx1, ywrD_1, AKQ57097.1, AKQ57211.1
Peroxiredoxin-5-like, and Glutathione biosynthesis: AKQ54665.1, gshB, garB, AKQ55498.1, gpx1
Glutamate-cysteine ligase activity, and Macro domain-like: ybdK, pepN, pepA, ywrD_3, gshA
Peptidyl-prolyl cis-trans isomerase, PpiC-type, conserved site, and rRNA (adenine) methyltransferase activity: rlmJ, ugpQ, ppiD, ppiC, AKQ56648.1, cbf2
Mixed, incl. N-lysine methyltransferase FAM173A/B, and Lipid-binding: steT, prmA_1, AKQ53980.1, yfcG_1, AKQ53983.1, AKQ57571.1, AKQ57572.1, ytpA_2, blc, AKQ57576.1, AKQ57577.1
Mixed, incl. Lipid-binding, and Domain of unknown function DUF4105: AKQ57571.1, AKQ57572.1, ytpA_2, blc, AKQ57576.1, AKQ57577.1
N-lysine methyltransferase FAM173A/B, and Amino acid permease: steT, prmA_1, AKQ53980.1, yfcG_1, AKQ53983.1
Mixed, incl. Cell outer membrane, and Permease LptG/LptF-related: AKQ54030.1, minD_1, tamA, tamB, AKQ54097.1, AKQ54310.1, trxC_1, AKQ54321.1, yfaY, phaP, bamE, AKQ54432.1, AKQ54486.1, AKQ54532.1, mdtK, AKQ54691.1, AKQ54714.1, AKQ54814.1, AKQ55011.1, AKQ55112.1, AKQ55198.1, bamA, AKQ56221.1, lapB, AKQ56382.1, bamD, AKQ56536.1, AKQ56549.1, AKQ56580.1, lptF, lplT, AKQ56684.1, gpt, AKQ56778.1, lptE, AKQ56843.1, AKQ57219.1, hctB, lptG, AKQ57449.1, AKQ57498.1, AKQ57518.1, AKQ57531.1, lptA, lptB_25, AKQ57566.1, AKQ57679.1, kanF_3, AKQ57730.1, AKQ57731.1, AKQ57732.1, AKQ57753.1, AKQ57822.1, AKQ57823.1, smg
Mixed, incl. Porin domain superfamily, and Membrane assembly: AKQ54097.1, AKQ54310.1, trxC_1, AKQ54321.1, yfaY, phaP, bamE, AKQ54432.1, AKQ54486.1, AKQ54532.1, mdtK, AKQ54691.1, AKQ54714.1, AKQ54814.1, AKQ55011.1, AKQ55112.1, AKQ55198.1, bamA, AKQ56221.1, lapB, AKQ56382.1, bamD, AKQ56536.1, AKQ56549.1, lptF, lplT, AKQ56684.1, gpt, AKQ56778.1, lptE, AKQ56843.1, AKQ57219.1, hctB, lptG, AKQ57449.1, AKQ57498.1, AKQ57518.1, AKQ57531.1, lptA, lptB_25, AKQ57566.1, AKQ57679.1, AKQ57753.1, AKQ57822.1, AKQ57823.1
Mixed, incl. Porin domain superfamily, and Membrane assembly: AKQ54097.1, AKQ54310.1, trxC_1, AKQ54321.1, yfaY, phaP, AKQ54432.1, mdtK, AKQ54691.1, AKQ54714.1, AKQ54814.1, AKQ55011.1, AKQ55112.1, AKQ55198.1, AKQ56221.1, lapB, AKQ56382.1, AKQ56536.1, AKQ56549.1, lplT, AKQ56684.1, gpt, AKQ56778.1, lptE, AKQ56843.1, AKQ57219.1, hctB, AKQ57449.1, AKQ57498.1, AKQ57518.1, AKQ57566.1, AKQ57679.1, AKQ57753.1, AKQ57822.1, AKQ57823.1
Mixed, incl. Porin domain superfamily, and Membrane assembly: AKQ54097.1, AKQ54310.1, trxC_1, phaP, AKQ54432.1, mdtK, AKQ54691.1, AKQ54714.1, AKQ54814.1, AKQ55011.1, AKQ55112.1, AKQ55198.1, AKQ56221.1, AKQ56536.1, AKQ56549.1, lplT, AKQ56684.1, gpt, AKQ56778.1, lptE, AKQ56843.1, AKQ57219.1, hctB, AKQ57449.1, AKQ57498.1, AKQ57518.1, AKQ57566.1, AKQ57679.1, AKQ57753.1
Mixed, incl. Porin domain superfamily, and Membrane assembly: AKQ54097.1, AKQ54310.1, trxC_1, phaP, AKQ54432.1, AKQ54814.1, AKQ55011.1, AKQ55112.1, AKQ55198.1, AKQ56221.1, AKQ56536.1, AKQ56549.1, AKQ56684.1, gpt, AKQ56778.1, lptE, AKQ56843.1, AKQ57219.1, hctB, AKQ57449.1, AKQ57518.1, AKQ57566.1, AKQ57679.1, AKQ57753.1
Mixed, incl. Porin domain superfamily, and Lipopolysaccharide binding: AKQ54097.1, AKQ54310.1, phaP, AKQ55011.1, AKQ55112.1, AKQ56221.1, AKQ56549.1, AKQ56684.1, AKQ56778.1, lptE, AKQ57219.1, AKQ57449.1, AKQ57679.1
Mixed, incl. Porin domain superfamily, and Domain of unknown function DUF4136: AKQ54097.1, AKQ54310.1, AKQ55112.1, AKQ56221.1, AKQ57219.1, AKQ57679.1
Mixed, incl. Porin domain superfamily, and Transposase activity: trxC_1, AKQ54432.1, AKQ54814.1, AKQ55198.1, AKQ56536.1, gpt, AKQ56843.1, hctB, AKQ57518.1, AKQ57566.1, AKQ57753.1
Gram-negative porin, and Thioredoxin: trxC_1, AKQ54814.1, AKQ55198.1, AKQ56536.1, AKQ57566.1
Gram-negative-bacterium-type cell outer membrane assembly, and Permease LptG/LptF-related: bamE, AKQ54486.1, AKQ54532.1, bamA, bamD, lptF, lptG, AKQ57531.1, lptA, lptB_25
Protein insertion into membrane: bamE, AKQ54486.1, AKQ54532.1, bamA, bamD
Permease LptG/LptF-related, and Lipopolysaccharide transport: lptF, lptG, AKQ57531.1, lptA, lptB_25
Mixed, incl. AAA domain, and Bacterial surface antigen (D15): AKQ54030.1, minD_1, tamA, tamB, AKQ56580.1, smg
Mixed, incl. Ribonuclease II/R, and Transglycosylase: slyB, AKQ57392.1, prmA_2, AKQ57399.1, rnb, pbpG_2
ATP synthesis: atpC, atpD, atpG, atpA, atpH, atpF, atpE, atpB
Potassium transport, and PAS fold-4: AKQ53641.1, zraS, mprA, trkA, trkH
Mostly uncharacterized, incl. Cytochrome complex assembly, and AAA domain: ccsB, ccsA, AKQ53562.1, bioC_1, AKQ54314.1, AKQ54315.1, AKQ54316.1, AKQ54317.1, AKQ54318.1, AKQ54370.1, AKQ56166.1, AKQ56228.1, bcp_3, ybeZ_2, AKQ56669.1, AKQ57515.1
Mixed, incl. Cytochrome complex assembly, and Cysteine-rich domain: ccsB, ccsA, AKQ53562.1, bioC_1, AKQ54370.1, AKQ56166.1, AKQ56669.1, AKQ57515.1
Mixed, incl. AzlC protein, and Branched-chain amino acid transport, AzlD: AKQ54314.1, AKQ54315.1, AKQ54316.1, AKQ54317.1, AKQ54318.1
Mixed, incl. Thioredoxin, conserved site, and Methylglyoxal catabolic process: hit, cutA, dsbD, dsbG, resA_1, dsbB, prlC, yqiC, AKQ56310.1, gloA, rppH, rnhA, AKQ57297.1, gloB_1, mltD, serA_2, dsbC, mltA, apaG, sspA_2, sspB, dsbA, yfcG_3
Mixed, incl. Methylglyoxal catabolic process, and Glutathione S-transferase, N-terminal domain: prlC, yqiC, AKQ56310.1, gloA, rppH, rnhA, AKQ57297.1, gloB_1, mltD, sspA_2, sspB, yfcG_3
Mixed, incl. NUDIX hydrolase, and Regulation of protein catabolic process: prlC, AKQ56310.1, rppH, sspA_2, sspB
